superpathway of L-phenylalanine and L-tyrosine biosynthesis

Organism: Cicer arietinum ICC4958
Source: Carietinum_icc4958Cyc enzyme list, placed on PMN pathways by enzyme name (computationally predicted pathway/genome database)

Reaction steps:
[L-phenylalanine biosynthesis II]
1. chorismate => prephenate (EC 5.4.99.5; CHORISMATEMUT-RXN)
   enzyme: chorismate mutase, encoded by Ca_08382, Ca_09703, Ca_04286, Ca_04337
2. prephenate + L-glutamate <=> L-arogenate + 2-oxoglutarate (EC 2.6.1.79; PREPHENATE-TRANSAMINE-RXN)
   no enzyme is linked to this step in the database
3. H+ + L-arogenate => CO2 + H2O + L-phenylalanine (EC 4.2.1.91; CARBOXYCYCLOHEXADIENYL-DEHYDRATASE-RXN)
   enzyme: arogenate dehydratase, encoded by Ca_00714, Ca_00837, Ca_15221, Ca_26295, Ca_28683, Ca_29938, Ca_18193, Ca_22055
[L-tyrosine biosynthesis II]
4. L-arogenate + NADP+ => L-tyrosine + CO2 + NADPH (EC 1.3.1.78; RXN-5682)
   enzyme: arogenate dehydrogenase, encoded by Ca_02119, Ca_10703, Ca_10704
   follows step 2

Genes (15): Ca_08382, Ca_09703, Ca_04286, Ca_04337, Ca_00714, Ca_00837, Ca_15221, Ca_26295, Ca_28683, Ca_29938, Ca_18193, Ca_22055, Ca_02119, Ca_10703, Ca_10704

Identifier: PWY-3481
Pathway class: Amino Acid Biosynthesis
Sub-pathways: L-phenylalanine biosynthesis II; L-tyrosine biosynthesis II
Evidence in the reference record: computational

Summary (from the reference record of this pathway):
The three aromatic amino acids tryptophan, tyrosine, and phenylalanine are all derived from a common precursor chorismate. In tyrosine and phenylalanine biosynthesis, chorismate is first converted to an intermediate prephenate. There are two possible routes to synthesize phenylalanine or tyrosine from the intermediate prephenate: 1) via arogenate by the activity of prephenate aminotransferase, illustrated here, or 2) via phenylpyruvate by the activity of prephenate dehydratase for phenylalanine synthesis, or via hydroxyphenylpyruvate by the activity of prephenate dehydrogenase for tyrosine synthesis. The latter route has been confirmed in many microorganisms including E.coli and yeast. In fact, the two alternative routes have been reported co-exist in microorganisms. However, compiling evidence suggests that many plants may only employ the arogenate route for phenylalanine and tyrosine synthesis. There is so far no sound evidence support the other route in plants.
